A KEGG organism pathway
Organism: Faecalibaculum rodentium (Prokaryotes > Bacteria > other Bacillota > Faecalibaculum)
Genes are placed on KEGG's reference pathway by orthology. The organism may not use every step.

## Reactions
* L-Aspartate => 4-Phospho-L-aspartate. ATP + L-Aspartate <=> ADP + 4-Phospho-L-aspartate (R00480, EC 2.7.2.4). Catalysed by aspartate kinase: AALO17_17540.
* Pyruvate + L-Aspartate 4-semialdehyde => (2S,4S)-4-Hydroxy-2,3,4,5-tetrahydrodipicolinate. L-Aspartate 4-semialdehyde + Pyruvate <=> (2S,4S)-4-Hydroxy-2,3,4,5-tetrahydrodipicolinate + H2O (R10147, EC 4.3.3.7). Catalysed by 4-hydroxy-tetrahydrodipicolinate synthase: AALO17_08770, AALO17_26940.
* (2S,4S)-4-Hydroxy-2,3,4,5-tetrahydrodipicolinate => 2,3,4,5-Tetrahydrodipicolinate. 2,3,4,5-Tetrahydrodipicolinate + NAD+ + H2O <=> (2S,4S)-4-Hydroxy-2,3,4,5-tetrahydrodipicolinate + NADH + H+ (R04198, EC 1.17.1.8). Catalysed by 4-hydroxy-tetrahydrodipicolinate reductase: AALO17_08760.
* (2S,4S)-4-Hydroxy-2,3,4,5-tetrahydrodipicolinate => 2,3,4,5-Tetrahydrodipicolinate. 2,3,4,5-Tetrahydrodipicolinate + NADP+ + H2O <=> (2S,4S)-4-Hydroxy-2,3,4,5-tetrahydrodipicolinate + NADPH + H+ (R04199, EC 1.17.1.8). Catalysed by 4-hydroxy-tetrahydrodipicolinate reductase: AALO17_08760.

## Other genes on the map
* AALO17_17550: aspartate-semialdehyde dehydrogenase [K00133; EC 1.2.1.11]

The pathway described above: Monobactam biosynthesis - Faecalibaculum rodentium
KEGG pathway fro00261
Class: Metabolism > Biosynthesis of other secondary metabolites

Monobactams are beta-lactam antibiotics containing a monocyclic beta-lactam nucleus, which is structurally different from penicillin and cephalosporin core structures with another fused ring. This diagram shows biosynthesis of nocardicin A, a naturally occurring monobactam, via the pentapeptide formed by condensation of L-4-hydroxyphenylglycine (L-pHPG), L-arginine and L-serine. Other naturally occurring monobactams are also shown but the biosynthetic pathway is not yet fully characterized. Sulfazecin and other 3-aminomonobactamic acid derivatives are derived from serine or threonine, and tabtoxinine-beta-lactam is a phytotoxin. Aztreonam, a synthetic monobactam originally isolated as SQ 26,180 from Chromobacterium violaceum, is the first clinically used monobactam.
